Nitrate reduction (assimilation) in Azotobacter chroococcum NCIMB 8003

Class: Nitrogen metabolism. Proteins placed by automatic annotation (unreviewed entries).

Other members. Genes: nasA (Achr_23190, A0A0C4WTS7)
